Organism: Stenomitos frigidus ULC18. Proteins placed by automatic annotation (unreviewed entries).

Sub-pathway: phenylpyruvate from prephenate
Step 1 of 1: prephenate dehydratase (EC 4.2.1.51). Genes: C7B82_18455 (A0A2T1E248)
  prephenate + H(+) = 3-phenylpyruvate + CO2 + H2O [RHEA:21648]

Pathway: L-phenylalanine biosynthesis (amino-acid biosynthesis) in Stenomitos frigidus ULC18.
